Protein homeostasis > ubiquitin-proteasome system > ubiquitin-fold protein conjugation > MUB conjugation > conjugation E2 protein
Chara braunii, MapMan bin assignment (PLAZA 5.0)

Identifier: 19.2.2.5.2
Parent bin: Protein homeostasis > ubiquitin-proteasome system > ubiquitin-fold protein conjugation > MUB conjugation

Genes assigned to this bin (3):
- CBR_g29873
- CBR_g6301
- CBR_g30275
